Gut microbiome atlas model msp_1577: Carbon fixation in photosynthetic organisms
Organism: unclassified Clostridiales 5 (metagenomic species pangenome msp_1577)
3 reactions.
The model file names no subsystems; reactions are grouped by the subsystem or pathway that their identifiers have in BiGG, VMH, KEGG or MetaCyc, so a group may be only a fragment of its pathway.

- Phosphate + H+ + D-fructose-6-phosphate → H2O + Acetylphosphate + D-Erythrose4-phosphate in the cytosol. D-Fructose-6-phosphate D-erythrose-4-phosphate-lyase (EC 4.1.2.9, 4.1.2.22), no gene assigned.
- D-fructose-6-phosphate + Glyceraldehyde3-phosphate ⇌ D-Xylulose5-phosphate + D-Erythrose4-phosphate in the cytosol. D-Fructose 6-phosphate:D-glyceraldehyde-3-phosphate glycolaldehyde (EC 2.2.1.1), no gene assigned.
- Sedoheptulose 1,7-bisphosphate ⇌ Glycerone-phosphate + D-Erythrose4-phosphate in the cytosol. Sedoheptulose 1,7-bisphosphate D-glyceraldehyde-3-phosphate-lyase (EC 4.1.2.13), no gene assigned.